Oleoresin monoterpene volatiles biosynthesis

Organism: Citrus clementina
Source: Plant Reactome R-CCL-1119593; GO: monoterpene biosynthetic process (GO:0043693)

Inferred computationally, by protein orthology, from the curated rice pathway; names of forms and residue numbers follow that pathway's proteins.

Part of: Secondary metabolism

Steps:

Reaction 1: (-)-(4S)-limonene synthase
GPP -> (-)-limonene + PPi
Location: plastid stroma
Catalysed by: LOC18045790, (4S)-limonene synthase activity (EC 4.2.3.16)
Where:
  GPP = geranyl diphosphate
  (-)-limonene = (4S)-limonene

Members (1): LOC18045790